Protoporphyrin-IX biosynthesis in Peribacillus saganii

Class: Porphyrin-containing compound metabolism. Proteins placed by automatic annotation (unreviewed entries).

Sub-pathway: 5-aminolevulinate from L-glutamyl-tRNA(Glu)
Step 1 of 2: glutamyl-tRNA reductase (EC 1.2.1.70). Genes: hemA (D0469_00120, A0A372LVF9)
  (S)-4-amino-5-oxopentanoate + tRNA(Glu) + NADP(+) = L-glutamyl-tRNA(Glu) + NADPH + H(+) [RHEA:12344]
Step 2 of 2: glutamate-1-semialdehyde 2,1-aminomutase (EC 5.4.3.8). Genes: hemL (D0469_12935, A0A372LP64), hemL (D0469_00145, A0A372LTN7)
  (S)-4-amino-5-oxopentanoate = 5-aminolevulinate [RHEA:14265]

Sub-pathway: coproporphyrinogen-III from 5-aminolevulinate
Step 1 of 4: porphobilinogen synthase (EC 4.2.1.24). Genes: D0469_00140 (A0A372LTP8)
  2 5-aminolevulinate = porphobilinogen + 2 H2O + H(+) [RHEA:24064]
Step 3 of 4: uroporphyrinogen-III synthase (EC 4.2.1.75). Genes: D0469_00135 (A0A372LUG7)
  hydroxymethylbilane = uroporphyrinogen III + H2O [RHEA:18965]
Step 4 of 4: uroporphyrinogen decarboxylase (EC 4.1.1.37). Genes: hemE (D0469_18600, A0A372LEM1)
  uroporphyrinogen III + 4 H(+) = coproporphyrinogen III + 4 CO2 [RHEA:19865]
